Organism: Zoysia japonica ssp. nagirizaki
Source: MapMan bin assignment (PLAZA 5.0)

Genes assigned to this bin (2):
- Zjn_sc00034.1.g05900.1.sm.mkhc
- Zjn_sc00009.1.g05360.1.sm.mkhc

MapMan bin: Carbohydrate metabolism > sucrose metabolism > biosynthesis > cytosolic fructose-1,6-bisphosphatase
Identifier: 3.1.2.3
Parent bin: Carbohydrate metabolism > sucrose metabolism > biosynthesis
